# Protein biosynthesis > ribosome biogenesis > rRNA biosynthesis > post-transcriptional rRNA modification > methylation > rRNA adenosine dimethylase (PFC)

Organism: Pisum sativum
Source: MapMan bin assignment (PLAZA 5.0)

Genes assigned to this bin (1):
- Psat0s1132g0040

Identifier: 17.1.1.2.1.3
Parent bin: Protein biosynthesis > ribosome biogenesis > rRNA biosynthesis > post-transcriptional rRNA modification > methylation
